SRR22360832_bin.23 (ParkinsonLab/Chicken_microbiome): L-isoleucine biosynthesis V
Organism: Candidatus Scatosoma pullistercoris
6 reactions and 1 gene.

- ATP + CoA + Acetate => AMP + H+ + PPi + Acetyl-CoA in the cytosol. Acetate:CoA ligase (AMP-forming) (EC 6.2.1.1), no gene assigned.
- ATP + Acetate => PPi + Acetyl adenylate in the cytosol. ATP:acetate adenylyltransferase (EC 6.2.1.1), no gene assigned.
- CoA + Acetyl adenylate => AMP + H+ + Acetyl-CoA in the cytosol. acetyl adenylate:CoA acetyltransferase (EC 6.2.1.1), no gene assigned.
- 2-Oxoglutarate + L-Leucine <=> L-Glutamate + 4MOP in the cytosol. L-Leucine:2-oxoglutarate aminotransferase (EC 2.6.1.42), encoded by k141_130076_3462_2548.
- 2-Oxoglutarate + L-Valine <=> L-Glutamate + 3-Methyl-2-oxobutanoate in the cytosol. L-Valine:2-oxoglutarate aminotransferase (EC 2.6.1.42), encoded by k141_130076_3462_2548.
- 2-Oxoglutarate + L-Isoleucine <=> L-Glutamate + 3MOP in the cytosol. L-Isoleucine:2-oxoglutarate aminotransferase (EC 2.6.1.42), encoded by k141_130076_3462_2548.